Pathway: Alanine, aspartate and glutamate metabolism - Chitinophaga pollutisoli
KEGG pathway cpol00250
Organism: Chitinophaga pollutisoli (Prokaryotes > Bacteria > Bacteroidota > Chitinophaga)
Genes are placed on KEGG's reference pathway by orthology. The organism may not use every step.
Only part of this genome's gene assignments is listed here.
Class: Metabolism > Amino acid metabolism

Reactions:
* L-Glutamate <=> Ammonia + 2-Oxoglutarate. L-Glutamate + NADP+ + H2O <=> 2-Oxoglutarate + Ammonia + NADPH + H+ (R00248, EC 1.4.1.13). Catalysed by glutamate synthase (NADPH) large chain: gltB (WJU16_13735).
* L-Glutamine + 2-Oxoglutarate => L-Glutamate. 2 L-Glutamate + NADP+ <=> L-Glutamine + 2-Oxoglutarate + NADPH + H+ (R00114, EC 1.4.1.13). Catalysed by glutamate synthase (NADPH) large chain: gltB.
* L-Glutamine => Ammonia + L-Glutamate. L-Glutamine + H2O <=> L-Glutamate + Ammonia (R00256, EC 3.5.1.2, 6.3.5.5). Catalysed by carbamoyl-phosphate synthase large subunit: carB (WJU16_14405); carbamoyl-phosphate synthase small subunit: carA (WJU16_18545); phosphoribosylformylglycinamidine synthase subunit PurQ / glutaminase: purQ (WJU16_16175).
* L-Glutamine => Carbamoyl phosphate. 2 ATP + L-Glutamine + HCO3- + H2O <=> 2 ADP + Orthophosphate + L-Glutamate + Carbamoyl phosphate (R00575, EC 6.3.5.5). Catalysed by carbamoyl-phosphate synthase large subunit: carB; carbamoyl-phosphate synthase small subunit: carA.
* 2-Oxoglutaramate => 2-Oxoglutarate. 2-Oxoglutaramate + H2O <=> 2-Oxoglutarate + Ammonia (R00269, EC 3.5.1.3). Catalysed by omega-amidase: WJU16_11635.
* L-Glutamine => D-Glucosamine 6-phosphate. L-Glutamine + D-Fructose 6-phosphate <=> L-Glutamate + D-Glucosamine 6-phosphate (R00768, EC 2.6.1.16). Catalysed by glutamine---fructose-6-phosphate transaminase (isomerizing): glmS (WJU16_06970).
* (S)-1-Pyrroline-5-carboxylate <=> L-Glutamate. (S)-1-Pyrroline-5-carboxylate + NAD+ + 2 H2O <=> L-Glutamate + NADH + H+ (R00707, EC 1.2.1.88). Catalysed by 1-pyrroline-5-carboxylate dehydrogenase: pruA (WJU16_24955).
* (S)-1-Pyrroline-5-carboxylate <=> L-Glutamate. (S)-1-Pyrroline-5-carboxylate + NADP+ + 2 H2O <=> L-Glutamate + NADPH + H+ (R00708, EC 1.2.1.88). Catalysed by 1-pyrroline-5-carboxylate dehydrogenase: pruA.
* 2-Oxosuccinamate => Oxaloacetate. 2-Oxosuccinamate + H2O <=> Oxaloacetate + Ammonia (R00348, EC 3.5.1.3). Catalysed by omega-amidase: WJU16_11635.
* L-Aspartate <=> Oxaloacetate. L-Aspartate + 2-Oxoglutarate <=> Oxaloacetate + L-Glutamate (R00355, EC 2.6.1.1). Catalysed by aspartate aminotransferase: WJU16_13180, WJU16_21300.
* L-Aspartate => Oxaloacetate. L-Aspartate + H2O + Oxygen <=> Oxaloacetate + Ammonia + Hydrogen peroxide (R00357, EC 1.4.3.16). Catalysed by L-aspartate oxidase: nadB (WJU16_14525).
* L-Aspartate => Fumarate. L-Aspartate <=> Fumarate + Ammonia (R00490, EC 4.3.1.1). Catalysed by aspartate ammonia-lyase: aspA (WJU16_12850).
* N6-(1,2-Dicarboxyethyl)-AMP => Fumarate. N6-(1,2-Dicarboxyethyl)-AMP <=> Fumarate + AMP (R01083, EC 4.3.2.2). Catalysed by adenylosuccinate lyase: purB (WJU16_24835).
* N-(L-Arginino)succinate => Fumarate. N-(L-Arginino)succinate <=> Fumarate + L-Arginine (R01086, EC 4.3.2.1). Catalysed by argininosuccinate lyase: argH (WJU16_07420).
